GSVIVG01028244001 targets
Vitis vinifera, PlantRegMap

Method: promoter scan with the factor's binding motif, no further support

Genes with the motif in their promoter (252):
GSVIVG01000124001, GSVIVG01000210001, GSVIVG01000217001, GSVIVG01000395001, GSVIVG01000401001, GSVIVG01000403001, GSVIVG01000426001, GSVIVG01000438001, GSVIVG01000477001, GSVIVG01000570001, GSVIVG01000792001, GSVIVG01000924001, GSVIVG01001687001, GSVIVG01001848001, GSVIVG01002342001, GSVIVG01002801001, GSVIVG01002939001, GSVIVG01003256001, GSVIVG01003495001, GSVIVG01003663001, GSVIVG01003713001, GSVIVG01003719001, GSVIVG01004969001, GSVIVG01005030001, GSVIVG01005219001,
GSVIVG01005660001, GSVIVG01005870001, GSVIVG01006037001, GSVIVG01006038001, GSVIVG01006216001, GSVIVG01006478001, GSVIVG01006690001, GSVIVG01007064001, GSVIVG01007139001, GSVIVG01007263001, GSVIVG01007268001, GSVIVG01007422001, GSVIVG01007564001, GSVIVG01007624001, GSVIVG01007723001, GSVIVG01007724001, GSVIVG01007790001, GSVIVG01008006001, GSVIVG01008218001, GSVIVG01008378001, GSVIVG01008446001, GSVIVG01008585001, GSVIVG01008586001, GSVIVG01008896001, GSVIVG01008927001,
GSVIVG01009037001, GSVIVG01009038001, GSVIVG01009163001, GSVIVG01009318001, GSVIVG01009549001, GSVIVG01009550001, GSVIVG01009551001, GSVIVG01009584001, GSVIVG01009641001, GSVIVG01009921001, GSVIVG01010102001, GSVIVG01010169001, GSVIVG01010486001, GSVIVG01010635001, GSVIVG01010827001, GSVIVG01010864001, GSVIVG01011090001, GSVIVG01011139001, GSVIVG01011140001, GSVIVG01011442001, GSVIVG01011569001, GSVIVG01011607001, GSVIVG01011620001, GSVIVG01011637001, GSVIVG01011747001,
GSVIVG01011805001, GSVIVG01011806001, GSVIVG01011856001, GSVIVG01011877001, GSVIVG01011879001, GSVIVG01011951001, GSVIVG01012207001, GSVIVG01012220001, GSVIVG01012232001, GSVIVG01012264001, GSVIVG01012335001, GSVIVG01012682001, GSVIVG01012725001, GSVIVG01012880001, GSVIVG01013241001, GSVIVG01013321001, GSVIVG01013475001, GSVIVG01013476001, GSVIVG01013655001, GSVIVG01013909001, GSVIVG01014224001, GSVIVG01014277001, GSVIVG01014492001, GSVIVG01014540001, GSVIVG01014732001,
GSVIVG01015161001, GSVIVG01015162001, GSVIVG01015167001, GSVIVG01015181001, GSVIVG01015264001, GSVIVG01015466001, GSVIVG01015511001, GSVIVG01015524001, GSVIVG01015589001, GSVIVG01015976001, GSVIVG01016048001, GSVIVG01016560001, GSVIVG01016648001, GSVIVG01016661001, GSVIVG01017330001, GSVIVG01017497001, GSVIVG01017512001, GSVIVG01017581001, GSVIVG01017698001, GSVIVG01017828001, GSVIVG01017845001, GSVIVG01018050001, GSVIVG01018093001, GSVIVG01018107001, GSVIVG01018190001,
GSVIVG01018574001, GSVIVG01018920001, GSVIVG01019045001, GSVIVG01019209001, GSVIVG01019749001, GSVIVG01020146001, GSVIVG01020328001, GSVIVG01020430001, GSVIVG01020806001, GSVIVG01020820001, GSVIVG01020907001, GSVIVG01020936001, GSVIVG01021074001, GSVIVG01021098001, GSVIVG01021135001, GSVIVG01021353001, GSVIVG01021435001, GSVIVG01021452001, GSVIVG01021726001, GSVIVG01022144001, GSVIVG01022175001, GSVIVG01022304001, GSVIVG01022608001, GSVIVG01023081001, GSVIVG01023620001,
GSVIVG01023658001, GSVIVG01023690001, GSVIVG01023720001, GSVIVG01023900001, GSVIVG01023937001, GSVIVG01024077001, GSVIVG01024329001, GSVIVG01024339001, GSVIVG01024803001, GSVIVG01024976001, GSVIVG01025065001, GSVIVG01025087001, GSVIVG01025325001, GSVIVG01025482001, GSVIVG01025496001, GSVIVG01025518001, GSVIVG01025559001, GSVIVG01025580001, GSVIVG01026228001, GSVIVG01026274001, GSVIVG01026328001, GSVIVG01026457001, GSVIVG01026491001, GSVIVG01026505001, GSVIVG01026508001,
GSVIVG01026550001, GSVIVG01026584001, GSVIVG01027182001, GSVIVG01027432001, GSVIVG01027558001, GSVIVG01027975001, GSVIVG01028398001, GSVIVG01028400001, GSVIVG01028746001, GSVIVG01028846001, GSVIVG01028889001, GSVIVG01029002001, GSVIVG01029129001, GSVIVG01029408001, GSVIVG01029553001, GSVIVG01029590001, GSVIVG01029741001, GSVIVG01029945001, GSVIVG01029981001, GSVIVG01030085001, GSVIVG01030378001, GSVIVG01030606001, GSVIVG01030614001, GSVIVG01030615001, GSVIVG01030973001,
GSVIVG01031070001, GSVIVG01031202001, GSVIVG01031399001, GSVIVG01031814001, GSVIVG01031923001, GSVIVG01031924001, GSVIVG01032137001, GSVIVG01032233001, GSVIVG01032285001, GSVIVG01032286001, GSVIVG01032388001, GSVIVG01032655001, GSVIVG01032811001, GSVIVG01032938001, GSVIVG01032979001, GSVIVG01033375001, GSVIVG01033452001, GSVIVG01033527001, GSVIVG01033646001, GSVIVG01033795001, GSVIVG01033819001, GSVIVG01033857001, GSVIVG01033913001, GSVIVG01033946001, GSVIVG01033950001,
GSVIVG01033978001, GSVIVG01034176001, GSVIVG01034303001, GSVIVG01034573001, GSVIVG01034664001, GSVIVG01034787001, GSVIVG01035320001, GSVIVG01035508001, GSVIVG01035509001, GSVIVG01035515001, GSVIVG01035559001, GSVIVG01035728001, GSVIVG01035864001, GSVIVG01035897001, GSVIVG01035908001, GSVIVG01035988001, GSVIVG01036005001, GSVIVG01036139001, GSVIVG01036151001, GSVIVG01036330001, GSVIVG01036660001, GSVIVG01037560001, GSVIVG01037590001, GSVIVG01037615001, GSVIVG01037802001,
GSVIVG01038647001, GSVIVG01038760001
